Organism: Homo sapiens

Predicted complexes listed under this subunit:
- SH3PXD2B, ENPP2, [this subunit] [hu.MAP]

Subunit: PSPC1